Organism: Aquilegia oxysepala
Source: MapMan bin assignment (PLAZA 5.0)

Genes assigned to this bin (2):
- Aqoxy5G03248
- Aqoxy3G01673

MapMan bin: External stimuli response > symbiont > arbuscule branching > GRAS transcription factor (RAM1)
Identifier: 26.10.2.1
Parent bin: External stimuli response > symbiont > arbuscule branching
